Organism: Oryzias latipes. Proteins placed by automatic annotation (unreviewed entries).

Member: alkylglycerone-phosphate synthase (EC 2.5.1.26). Genes: agps (H2MT94)
  a long chain fatty alcohol + a 1-acylglycerone 3-phosphate = a 1-O-alkylglycerone 3-phosphate + a long-chain fatty acid + H(+) [RHEA:36171]
  1-hexadecanoylglycerone 3-phosphate + hexadecan-1-ol = 1-O-hexadecylglycerone 3-phosphate + hexadecanoate + H(+) [RHEA:40659]
  1-hexadecanoylglycerone 3-phosphate + a long-chain fatty acid = a 1-acylglycerone 3-phosphate + hexadecanoate [RHEA:40727]

Pathway: ether lipid biosynthesis (glycerolipid metabolism) in Oryzias latipes.
